Clusters of the STRING functional association network
Organism: Bacteroides ovatus

Mixed, incl. Carboxypeptidase, and Phosphate transporter: ALJ46253.1, ybaL_3, pitA, ALJ49430.1, yqjA_2, ALJ49432.1, ALJ49434.1, sigL_6, ALJ49436.1, ALJ49437.1, ALJ49438.1, sigW_11, ALJ49440.1, ALJ49441.1, ALJ49442.1
Mixed, incl. Carboxypeptidase, and Family of unknown function DUF5686: ALJ46253.1, ALJ49434.1, sigL_6, ALJ49436.1, ALJ49437.1, ALJ49438.1, sigW_11, ALJ49440.1, ALJ49441.1, ALJ49442.1
Carboxypeptidase, and RNA polymerase sigma-70, Bacteroidetes type: ALJ49434.1, sigL_6, ALJ49436.1, ALJ49437.1, ALJ49438.1
Mixed, incl. Phosphate transporter, and Antiport: ybaL_3, pitA, ALJ49430.1, yqjA_2, ALJ49432.1
Mixed, incl. Protein of unknown function DUF4858, and Outer membrane protein beta-barrel domain: ALJ46288.1, ALJ46289.1, ALJ46290.1, sigW_3, ALJ46293.1, rlmH
Mixed, incl. Phosphodiester glycosidase, and N terminal of Calcineurin-like phosphoesterase: ALJ44964.1, ALJ46436.1, ALJ47081.1, ALJ47082.1, ALJ47083.1, ALJ47084.1, bglX_3, ALJ47086.1, ALJ47087.1, ALJ47088.1, ALJ47089.1, ALJ47090.1, ALJ47091.1, ALJ47092.1, ALJ47093.1, ALJ47094.1, sigE_3, ALJ48487.1
Mixed, incl. N terminal of Calcineurin-like phosphoesterase, and Xylan 1,4-beta-xylosidase activity: ALJ47081.1, ALJ47082.1, ALJ47083.1, ALJ47084.1, bglX_3, ALJ47086.1, ALJ47087.1, ALJ47088.1, ALJ47090.1, ALJ47092.1, ALJ47093.1, ALJ47094.1, sigE_3
Mixed, incl. Putative binding domain, N-terminal, and N-acetylmuramoyl-L-alanine amidase activity: ALJ47087.1, ALJ47088.1, ALJ47090.1, ALJ47092.1, ALJ47093.1
Mixed, incl. N terminal of Calcineurin-like phosphoesterase, and Glycosyl hydrolase family 3 C-terminal domain: ALJ47081.1, ALJ47082.1, ALJ47083.1, ALJ47084.1, bglX_3, ALJ47086.1
Phosphodiester glycosidase: ALJ44964.1, ALJ46436.1, ALJ47089.1, ALJ47091.1, ALJ48487.1
Mixed, incl. Domain of unknown function (DUF4493), and Putative carbohydrate metabolism domain: ALJ46672.1, ALJ46673.1, ALJ46674.1, ALJ46675.1, ALJ46676.1, ALJ46677.1, ALJ46678.1
Mixed, incl. Transposase activity, and Alpha-N-acetylglucosaminidase: ALJ46464.1, ALJ46465.1, ALJ46886.1, ALJ47055.1, ALJ47080.1, ALJ47481.1, ALJ47482.1, ALJ47483.1, ALJ47484.1, sigL_5, ALJ47486.1, ALJ47487.1, gntT, garK, ALJ47490.1, ALJ47491.1, ALJ47492.1, pfeA_2, ALJ47494.1, ALJ47994.1, ALJ47995.1, ALJ47996.1, yvdD_2, ALJ48000.1, ALJ48001.1, ALJ48002.1, ALJ48556.1, ALJ48557.1
Mixed, incl. Alpha-N-acetylglucosaminidase, and Transposase activity: ALJ46464.1, ALJ46465.1, ALJ46886.1, ALJ47055.1, ALJ47080.1, ALJ47481.1, ALJ47482.1, ALJ47483.1, ALJ47484.1, sigL_5, ALJ47486.1, ALJ47487.1, gntT, garK, ALJ47490.1, ALJ47491.1, ALJ47492.1, pfeA_2, ALJ47494.1, ALJ48556.1, ALJ48557.1
Mixed, incl. Alpha-N-acetylglucosaminidase, and Endonuclease/exonuclease/phosphatase: ALJ47481.1, ALJ47482.1, ALJ47483.1, ALJ47484.1, sigL_5, ALJ47486.1, ALJ47487.1, gntT, garK, ALJ47490.1, ALJ47491.1, ALJ47492.1, pfeA_2, ALJ47494.1
Mixed, incl. Alpha-N-acetylglucosaminidase, and Monocarboxylic acid transport: ALJ47486.1, ALJ47487.1, gntT, garK, ALJ47490.1, ALJ47491.1, ALJ47492.1, pfeA_2
Mixed, incl. Folic acid-containing compound biosynthetic process, and dTTP metabolic process: fgs, rsmF, ALJ46707.1, sigW_4, ALJ46709.1, thyA2, folA
Mixed, incl. Endonuclease/exonuclease/phosphatase, and Sigma-70, region 4: ALJ47481.1, ALJ47482.1, ALJ47483.1, ALJ47484.1, sigL_5
Transposase domain (DUF772), and Transposase activity: ALJ46886.1, ALJ47055.1, ALJ47080.1, ALJ48556.1, ALJ48557.1
Mixed, incl. LOG family, and Peptidase M16, zinc-binding site: ALJ47994.1, ALJ47995.1, ALJ47996.1, yvdD_2, ALJ48000.1, ALJ48001.1, ALJ48002.1
Mixed, incl. Heavy-metal-associated domain, and UvrB, interaction domain: ALJ44799.1, sigR_1, ALJ44803.1, mfd, ALJ44805.1, ALJ44806.1, ALJ45187.1, ALJ45188.1, ALJ45189.1, ALJ45190.1, ALJ45191.1, ALJ45192.1, copA
Mixed, incl. Heavy-metal-associated domain, and Carboxypeptidase regulatory-like domain: ALJ45187.1, ALJ45188.1, ALJ45189.1, ALJ45190.1, ALJ45191.1, ALJ45192.1, copA
Mixed, incl. UvrB, interaction domain, and Mannosyltransferase activity: ALJ44799.1, sigR_1, ALJ44803.1, mfd, ALJ44805.1, ALJ44806.1
Mixed, incl. Cobalamin metabolic process, and Transposase activity: ALJ44677.1, ALJ44872.1, ybjJ, yjjP_1, ALJ45353.1, ALJ45354.1, cirA_1, ALJ45898.1, cirA_2, ALJ45900.1, aspT_3, czcD, flK, ALJ45904.1, ALJ45905.1, ALJ45906.1, cirA_3, cobN, ALJ45909.1, ALJ45910.1, ALJ45911.1, ALJ46516.1, cobP, cobU, cobT, cobS, pspA, ALJ46786.1, ALJ46787.1, hmuU_1, yusV_1, yvqK, ALJ48051.1, ALJ48588.1, ALJ48589.1, ALJ48590.1, ALJ48774.1, ALJ48775.1, ALJ48776.1, yjjP_2, yusV_2, hmuU_2, ALJ48780.1, btuB_21, ALJ48782.1, ALJ48783.1, ALJ48784.1, ALJ48785.1, btuR, ALJ48808.1, ALJ48809.1, ALJ48810.1, corA_2
Mixed, incl. Transposase activity, and ABC transporter periplasmic binding domain: ALJ44677.1, ALJ44872.1, ybjJ, yjjP_1, ALJ45353.1, ALJ45354.1, ALJ46516.1, ALJ46786.1, ALJ46787.1, hmuU_1, yusV_1, ALJ48051.1, ALJ48588.1, ALJ48589.1, ALJ48590.1, ALJ48774.1, ALJ48775.1, ALJ48776.1, yjjP_2, yusV_2, hmuU_2, ALJ48780.1, btuB_21, ALJ48782.1, ALJ48783.1, ALJ48784.1, ALJ48785.1, ALJ48808.1, ALJ48809.1, ALJ48810.1, corA_2
Mixed, incl. ABC transporter periplasmic binding domain, and ABC transporter, permease protein, BtuC-like: ybjJ, yjjP_1, ALJ45353.1, ALJ45354.1, ALJ46786.1, ALJ46787.1, hmuU_1, yusV_1, ALJ48774.1, ALJ48775.1, ALJ48776.1, yjjP_2, yusV_2, hmuU_2, ALJ48780.1, btuB_21, ALJ48782.1, ALJ48783.1, ALJ48784.1, ALJ48785.1
Mostly uncharacterized, incl. ABC transporter periplasmic binding domain, and ABC transporter, permease protein, BtuC-like: ALJ48774.1, ALJ48775.1, ALJ48776.1, yjjP_2, yusV_2, hmuU_2, ALJ48780.1, btuB_21, ALJ48782.1, ALJ48783.1, ALJ48784.1, ALJ48785.1
Mixed, incl. ABC transporter periplasmic binding domain, and ABC transporter, permease protein, BtuC-like: ALJ48775.1, ALJ48776.1, yjjP_2, yusV_2, hmuU_2, ALJ48780.1
DEDD transposase family, and Transposase activity: ALJ44677.1, ALJ44872.1, ALJ46516.1, ALJ48051.1, ALJ48588.1, ALJ48590.1, ALJ48808.1, ALJ48809.1, ALJ48810.1, corA_2
Mixed, incl. DEDD transposase family, and Nucleotidyl transferase AbiEii toxin, Type IV TA system: ALJ44677.1, ALJ44872.1, ALJ48808.1, ALJ48809.1, ALJ48810.1
Terpenoid backbone biosynthesis, and TatD related DNase: ispE, dxs_1, dxr, ALJ46726.1, ycfH, ALJ46729.1, ALJ46730.1, cmk, ispH, ispG, sdsA, patA_3, uppS, der, rluB, ispF, ispD2, dxs_2
Mixed, incl. Cobalamin metabolic process, and TonB-dependent receptor-like: cirA_1, ALJ45898.1, cirA_2, ALJ45900.1, aspT_3, czcD, flK, ALJ45904.1, ALJ45905.1, ALJ45906.1, cirA_3, cobN, ALJ45909.1, ALJ45910.1, ALJ45911.1, cobP, cobU, cobT, cobS, pspA, yvqK, btuR
Mixed, incl. TonB-dependent receptor-like, and Cation efflux family: cirA_1, ALJ45898.1, cirA_2, ALJ45900.1, aspT_3, czcD, flK, ALJ45904.1, ALJ45905.1, ALJ45906.1, cirA_3, cobN, ALJ45909.1, ALJ45910.1, ALJ45911.1
Mixed, incl. MotA/TolQ/ExbB proton channel, and Ligase activity, forming nitrogen-metal bonds: cirA_3, cobN, ALJ45909.1, ALJ45910.1, ALJ45911.1
Isoprene biosynthesis: ispE, dxs_1, dxr, ispG, ispF, ispD2, dxs_2
Mixed, incl. Cation efflux family, and YidE/YbjL duplication: cirA_1, ALJ45898.1, cirA_2, ALJ45900.1, aspT_3, czcD
Cobalamin metabolic process: cobP, cobU, cobT, cobS, pspA, yvqK, btuR
Mixed, incl. Outer membrane protein Omp28, and Spi protease inhibitor: ALJ45281.1, ALJ45282.1, ALJ45283.1, resA_2, ALJ45285.1, ALJ45286.1, ALJ45287.1, ALJ45288.1, ALJ45289.1, ALJ45290.1, ALJ45291.1, ALJ45292.1, ALJ45293.1, ALJ45294.1, ALJ45295.1, ALJ45296.1, ALJ45298.1, ALJ45299.1, ALJ45300.1
Mixed, incl. Outer membrane protein Omp28, and Spi protease inhibitor: ALJ45281.1, ALJ45282.1, ALJ45283.1, resA_2, ALJ45285.1, ALJ45286.1, ALJ45287.1, ALJ45288.1, ALJ45289.1, ALJ45290.1, ALJ45291.1, ALJ45292.1, ALJ45293.1
Outer membrane protein Omp28, and Redoxin: resA_2, ALJ45285.1, ALJ45286.1, ALJ45287.1, ALJ45288.1, ALJ45289.1
Mixed, incl. N-acetylmuramoyl-L-alanine amidase, and Regulation of translation: ALJ45294.1, ALJ45295.1, ALJ45296.1, ALJ45298.1, ALJ45299.1, ALJ45300.1
